A KEGG organism pathway
Organism: Dietzia kunjamensis (Prokaryotes > Bacteria > Actinomycetota > Dietzia)
Derived from the reference map by orthology, which does not show that the pathway is active here.

Reactions:
5-Oxopentanoate <=> Glutarate. 5-Oxopentanoate + NAD+ + H2O <=> Glutarate + NADH + H+ (R02401, EC 1.2.1.20). Catalysed by succinate-semialdehyde dehydrogenase / glutarate-semialdehyde dehydrogenase: NHB83_00205, NHB83_01165, NHB83_02820, NHB83_11665.
Crotonoyl-CoA => (S)-3-Hydroxybutanoyl-CoA. (S)-3-Hydroxybutanoyl-CoA <=> Crotonoyl-CoA + H2O (R03026, EC 4.2.1.17). Catalysed by enoyl-CoA hydratase: NHB83_03605; 3-hydroxyacyl-CoA dehydrogenase / enoyl-CoA hydratase / 3-hydroxybutyryl-CoA epimerase: NHB83_03675.
(S)-3-Hydroxybutanoyl-CoA <=> Acetoacetyl-CoA. (S)-3-Hydroxybutanoyl-CoA + NAD+ <=> Acetoacetyl-CoA + NADH + H+ (R01975, EC 1.1.1.35). Catalysed by 3-hydroxyacyl-CoA dehydrogenase / enoyl-CoA hydratase / 3-hydroxybutyryl-CoA epimerase: NHB83_03675.
Acetoacetyl-CoA => Acetyl-CoA. 2 Acetyl-CoA <=> CoA + Acetoacetyl-CoA (R00238, EC 2.3.1.16, 2.3.1.9). Catalysed by acetyl-CoA C-acetyltransferase: NHB83_03160, NHB83_03670, NHB83_05205, NHB83_09165, NHB83_09905, NHB83_09910, NHB83_10095, NHB83_14740; acetyl-CoA acyltransferase: NHB83_16715.
Enzyme N6-(dihydrolipoyl)lysine => Enzyme N6-(lipoyl)lysine. Enzyme N6-(dihydrolipoyl)lysine + NAD+ <=> Enzyme N6-(lipoyl)lysine + NADH + H+ (R07618, EC 1.8.1.4). Catalysed by dihydrolipoyl dehydrogenase: lpdA (NHB83_14090).
4-Trimethylammoniobutanal => 4-Trimethylammoniobutanoate. 4-Trimethylammoniobutanal + NAD+ + H2O <=> 4-Trimethylammoniobutanoate + NADH + H+ (R03283, EC 1.2.1.3). Catalysed by aldehyde dehydrogenase (NAD+): NHB83_04620, NHB83_12065, NHB83_15080.

Name of this pathway: Lysine degradation - Dietzia kunjamensis
KEGG pathway dkn00310
Class: Metabolism > Amino acid metabolism
